Steroid degradation in Acinetobacter proteolyticus
Subsystem of 1217713.3 (emmamglass/ProbioticsAndWomensHealth), a genome-scale metabolic model of Acinetobacter proteolyticus. It holds 6 reactions and 8 genes.
The model file names no subsystems; reactions are grouped by the subsystem or pathway that their identifiers have in BiGG, VMH, KEGG or MetaCyc, so a group may be only a fragment of its pathway.
Identifiers like aql:BXU06_10045 are KEGG genes, often of other species, which seem to stand in for this genome's matching genes.

1. Androsta-1,4-Diene-3,17-Dione,Nadh:Oxygen Oxidoreductase (9Alpha-Hydroxylating) (rxn16701_c), EC 1.14.13.142
   1,4-Androstadiene-3,17-dione + NADH + O2 + H+ -> 9alpha-Hydroxyandrosta-1,4-diene-3,17-dione + H2O + NAD  (cytosol)
   Genes: aql:BXU06_10045 or mhas:MHAS_02573

2. 3-Hydroxy-9,10-Secoandrosta-1,3,5(10)-Triene-9,17-Dione,Fmnh2:Oxygen Oxidoreductase (rxn16660_c), EC 1.14.14.12
   3-HSA + O2 + FMNH2 -> 3,4-Dihydroxy-9,10-secoandrosta-1,3,5(10)-triene-9,17-dione + H2O + FMN  (cytosol)
   Genes: sini:GT972_14820 or rdi:CMV14_16800

3. 3,4-Dihydroxy-9,10-Secoandrosta-1,3,5(10)-Triene-9,17-Dione:Oxygen 4,5-Oxidoreductase (Decyclizing) (rxn03152_c), EC 1.13.11.25
   3,4-Dihydroxy-9,10-secoandrosta-1,3,5(10)-triene-9,17-dione + O2 -> 3-Hydroxy-5,9,17-trioxo-4,5:9,10-disecoandrosta-1(10),2-dien-4-oate + H+  (cytosol)
   Genes: sphb:EP837_03390

4. 4,5:9,10-Diseco-3-Hydroxy-5,9,17-Trioxoandrosta-1(10),2-Diene-4-Oate Hydrolase ( (2Z,4Z)-2-Hydroxyhexa-2,4-Dienoate-Forming) (rxn16721_c), EC 3.7.1.17
   3-Hydroxy-5,9,17-trioxo-4,5:9,10-disecoandrosta-1(10),2-dien-4-oate + H2O -> 3-[(3aS,4S,7aS)-7a-methyl-1,5-dioxo-octahydro-1H-inden-4-yl]propanoate + (2Z,4Z)-2-hydroxyhexa-2,4-dienoate + H+  (cytosol)
   Genes: ads:FPL17_05420

5. 5-androstene-3,17-dione delta5-delta4-isomerase (rxn16802_c), EC 5.3.3.1
   5-Androstene-3,17-dione <-> Androstenedione  (cytosol)
   Genes: ajs:Ajs_2963

6. Cholesterol:Nad+ 3-Oxidoreductase (rxn16758_c), EC 1.1.1.145, 5.3.3.1
   NAD + Cholesterol <-> Cholestenone + NADH + H+  (cytosol)
   Genes: kbs:EPA93_33540

Genes: aql:BXU06_10045, mhas:MHAS_02573, sini:GT972_14820, rdi:CMV14_16800, ads:FPL17_05420, sphb:EP837_03390, ajs:Ajs_2963, kbs:EPA93_33540